Organism: Shewanella aestuarii. Proteins placed by automatic annotation (unreviewed entries).

Sub-pathway: glutathione from L-cysteine and L-glutamate
Step 1 of 2: glutamate--cysteine ligase (EC 6.3.2.2). Genes: gshA (HBH39_04530, A0A6G9QIG6)
  L-cysteine + L-glutamate + ATP = gamma-L-glutamyl-L-cysteine + ADP + phosphate + H(+) [RHEA:13285]
Step 2 of 2: glutathione synthase (EC 6.3.2.3). Genes: gshB (HBH39_02970, A0A6G9QGJ6)
  gamma-L-glutamyl-L-cysteine + glycine + ATP = glutathione + ADP + phosphate + H(+) [RHEA:13557]

Pathway: glutathione biosynthesis (sulfur metabolism) in Shewanella aestuarii.
